Clusters of the STRING functional association network
Organism: Juglans regia
Each line gives the genes, then the name.

LOC108997237, LOC109007536, LOC109009833, LOC109012520, LOC109015620 -> Ribosomal protein L38e, and 60s Acidic ribosomal protein
LOC108979600, LOC108980627, LOC108981119, LOC108981141, LOC108983352, LOC108983480, LOC108983529, LOC108986182, LOC108986881, LOC108987015, LOC108988362, LOC108991592, LOC108991588, LOC108991773, LOC108991841, LOC108992485, LOC108993222, LOC108993266, LOC108994867, LOC108994998, LOC108995296, LOC108997577, LOC108997576, LOC108998252, LOC108998650, LOC108998704, LOC108999295, LOC108999793, LOC109000275, LOC109001593, LOC109002540, LOC109004574, LOC109005310, LOC109005341, LOC109005587, LOC109006293, LOC109006945, LOC109008645, LOC109008877, LOC109010926, LOC109010924, LOC109012607, LOC109014213, LOC109014752, LOC109014979, LOC109015367, LOC109016306, LOC109022024 -> Mixed, incl. Meprin and TRAF homology, and Protein SENSITIVE TO PROTON RHIZOTOXICITY 1/2
LOC108979600, LOC108980627, LOC108981119, LOC108983352, LOC108983480, LOC108983529, LOC108986881, LOC108987015, LOC108991592, LOC108991588, LOC108991773, LOC108991841, LOC108993222, LOC108993266, LOC108994998, LOC108997577, LOC108997576, LOC108998252, LOC108998704, LOC109000275, LOC109001593, LOC109002540, LOC109005310, LOC109005587, LOC109006945, LOC109008645, LOC109008877, LOC109010926, LOC109010924, LOC109012607, LOC109014213, LOC109014752, LOC109016306, LOC109022024 -> Mixed, incl. Meprin and TRAF homology, and Protein SENSITIVE TO PROTON RHIZOTOXICITY 1/2
LOC108980627, LOC108983352, LOC108983480, LOC108986881, LOC108987015, LOC108991592, LOC108991588, LOC108991773, LOC108991841, LOC108993222, LOC108994998, LOC108997577, LOC108997576, LOC108998252, LOC109000275, LOC109001593, LOC109005310, LOC109005587, LOC109008645, LOC109008877, LOC109010926, LOC109010924, LOC109012607, LOC109014752, LOC109016306, LOC109022024 -> Mixed, incl. Meprin and TRAF homology, and Protein SENSITIVE TO PROTON RHIZOTOXICITY 1/2
LOC108980627, LOC108983352, LOC108983480, LOC108986881, LOC108987015, LOC108991592, LOC108991588, LOC108991773, LOC108993222, LOC108997577, LOC108997576, LOC109005587, LOC109008645, LOC109010924, LOC109012607, LOC109014752, LOC109016306, LOC109022024 -> Mixed, incl. Meprin and TRAF homology, and Positive regulation of hormone metabolic process
LOC108980627, LOC108983352, LOC108983480, LOC108987015, LOC108991592, LOC108991588, LOC108991773, LOC108993222, LOC109010924, LOC109012607, LOC109014752, LOC109022024 -> Mixed, incl. BTB/POZ and MATH domain-containing protein 1-6, and Protein SENSITIVE TO PROTON RHIZOTOXICITY 1/2
LOC108986881, LOC108997577, LOC108997576, LOC109005587, LOC109008645, LOC109016306 -> Meprin and TRAF homology, and Positive regulation of hormone metabolic process
LOC108991841, LOC108994998, LOC108998252, LOC109005310, LOC109008877, LOC109010926 -> BPM, C-terminal, and Alfin
LOC108981119, LOC108983529, LOC108998704, LOC109002540, LOC109006945, LOC109014213 -> Mixed, incl. A20-like zinc finger, and Response to pH
LOC108981141, LOC108986182, LOC108988362, LOC108992485, LOC108994867, LOC108998650, LOC108999295, LOC108999793, LOC109004574, LOC109014979 -> Mixed, incl. BTB/POZ domain-containing protein AtSIBP1-like, and Receptor-like serine/threonine-protein kinase At4g25390-like
LOC108986182, LOC108994867, LOC108998650, LOC108999793, LOC109004574 -> Mixed, incl. BTB/POZ domain-containing protein AtSIBP1-like, and Receptor-like serine/threonine-protein kinase At4g25390-like
LOC108981141, LOC108988362, LOC108992485, LOC108999295, LOC109014979 -> Mixed, incl. BTB/POZ domain-containing protein AtSIBP1-like, and Dehydrin
LOC108983877, LOC108988371, LOC108989998, LOC108991358, LOC108998780, LOC109001331, LOC109002690, LOC109002710, LOC109017188, LOC109019163, LOC109021845 -> Mixed, incl. Glycosyl hydrolase family 81 N-terminal domain, and Chitinase Cts1-like
LOC108983877, LOC108989998, LOC108991358, LOC108998780, LOC109001331, LOC109017188 -> Glycosyl hydrolase family 81 N-terminal domain, and Mannan endo-1,4-beta-mannosidase-like
LOC108979695, LOC108980623, LOC108982342, LOC108982499, LOC108982818, LOC108982858, LOC108983068, LOC108983621, LOC108986843, LOC108987057, LOC108988547, LOC108988805, LOC108989901, LOC108990653, LOC108991807, LOC108991991, LOC108993429, LOC108995604, LOC108995601, LOC108995612, LOC108996422, LOC108996971, LOC108997673, LOC108998144, LOC108998793, LOC108998814, LOC108998841, LOC108998907, LOC108998913, LOC108999537, LOC109001000, LOC109001454, LOC109001957, LOC109001979, LOC109002784, LOC109002857, LOC109003172, LOC109004676, LOC109004967, LOC109005202, LOC109007937, LOC109008296, LOC109008788, LOC109008957, LOC109009451, LOC109009573, LOC109010904, LOC109011430, LOC109011521, LOC109011795, LOC109012261, LOC109013603, LOC109013831, LOC109014202, LOC109015296, LOC109015369, LOC109016209, LOC109017060, LOC109018731, LOC109020713 -> Mixed, incl. SAGA-type complex, and Xyloglucan endo-transglycosylase (XET) C-terminus
LOC108979695, LOC108982342, LOC108982499, LOC108982818, LOC108982858, LOC108983068, LOC108983621, LOC108986843, LOC108987057, LOC108988547, LOC108988805, LOC108989901, LOC108990653, LOC108991807, LOC108993429, LOC108995604, LOC108995601, LOC108995612, LOC108996422, LOC108996971, LOC108997673, LOC108998144, LOC108998793, LOC108998814, LOC108998841, LOC108998907, LOC108998913, LOC108999537, LOC109001000, LOC109001454, LOC109001957, LOC109001979, LOC109002784, LOC109002857, LOC109003172, LOC109004967, LOC109005202, LOC109007937, LOC109008296, LOC109008788, LOC109009451, LOC109009573, LOC109010904, LOC109011430, LOC109011521, LOC109011795, LOC109012261, LOC109013603, LOC109013831, LOC109014202, LOC109015296, LOC109016209, LOC109017060, LOC109018731, LOC109020713 -> Mixed, incl. SAGA-type complex, and Xyloglucan endo-transglycosylase (XET) C-terminus
LOC108979695, LOC108982342, LOC108982499, LOC108982818, LOC108982858, LOC108983068, LOC108983621, LOC108986843, LOC108987057, LOC108988547, LOC108988805, LOC108989901, LOC108990653, LOC108993429, LOC108995604, LOC108995601, LOC108995612, LOC108996422, LOC108996971, LOC108997673, LOC108998793, LOC108998814, LOC108998907, LOC108998913, LOC108999537, LOC109001000, LOC109001454, LOC109001957, LOC109001979, LOC109002784, LOC109002857, LOC109003172, LOC109004967, LOC109005202, LOC109007937, LOC109008296, LOC109008788, LOC109009573, LOC109010904, LOC109011430, LOC109011795, LOC109012261, LOC109013603, LOC109013831, LOC109014202, LOC109016209, LOC109017060, LOC109018731, LOC109020713 -> Mixed, incl. SAGA-type complex, and Fusaric acid resistance protein-like
LOC108979695, LOC108982342, LOC108982499, LOC108982858, LOC108983068, LOC108983621, LOC108986843, LOC108987057, LOC108988547, LOC108988805, LOC108989901, LOC108990653, LOC108993429, LOC108995604, LOC108995601, LOC108995612, LOC108996422, LOC108996971, LOC108997673, LOC108998907, LOC108999537, LOC109001000, LOC109001454, LOC109001957, LOC109001979, LOC109002784, LOC109002857, LOC109003172, LOC109004967, LOC109005202, LOC109007937, LOC109008296, LOC109008788, LOC109009573, LOC109010904, LOC109011430, LOC109012261, LOC109013603, LOC109014202, LOC109016209, LOC109017060, LOC109018731, LOC109020713 -> Mixed, incl. SAGA-type complex, and Fusaric acid resistance protein-like
LOC108979695, LOC108982342, LOC108982499, LOC108982858, LOC108987057, LOC108988547, LOC108988805, LOC108989901, LOC108990653, LOC108993429, LOC108995604, LOC108995601, LOC108995612, LOC108996422, LOC108996971, LOC108997673, LOC109001000, LOC109001454, LOC109001957, LOC109001979, LOC109002784, LOC109002857, LOC109003172, LOC109004967, LOC109005202, LOC109007937, LOC109008296, LOC109008788, LOC109009573, LOC109010904, LOC109011430, LOC109012261, LOC109013603, LOC109014202, LOC109017060, LOC109018731, LOC109020713 -> SAGA-type complex, and Fusaric acid resistance protein-like
LOC108979695, LOC108982342, LOC108982499, LOC108982858, LOC108987057, LOC108988547, LOC108988805, LOC108989901, LOC108990653, LOC108993429, LOC108995604, LOC108995601, LOC108996422, LOC108996971, LOC108997673, LOC109001000, LOC109001957, LOC109001979, LOC109002784, LOC109002857, LOC109003172, LOC109004967, LOC109005202, LOC109007937, LOC109008296, LOC109008788, LOC109009573, LOC109012261, LOC109013603, LOC109014202, LOC109020713 -> SAGA-type complex, and Transcriptional adaptor 2
LOC108979695, LOC108982342, LOC108982499, LOC108987057, LOC108988547, LOC108988805, LOC108989901, LOC108990653, LOC108993429, LOC108996422, LOC108996971, LOC108997673, LOC109001000, LOC109001957, LOC109001979, LOC109002784, LOC109002857, LOC109003172, LOC109004967, LOC109005202, LOC109007937, LOC109008296, LOC109008788, LOC109009573, LOC109014202, LOC109020713 -> SAGA-type complex, and Transcriptional adaptor 2
LOC108982499, LOC108987057, LOC108988805, LOC108989901, LOC108990653, LOC108996971, LOC108997673, LOC109001000, LOC109001979, LOC109002857, LOC109003172, LOC109005202, LOC109008788, LOC109020713 -> DUBm complex, and SAGA-type complex
LOC108982499, LOC108987057, LOC108990653, LOC108997673, LOC109001979 -> SAGA complex
LOC108988805, LOC108996971, LOC109001000, LOC109002857, LOC109003172, LOC109008788 -> Mixed, incl. DUBm complex, and RNA polymerase I preinitiation complex assembly
LOC108982342, LOC108988547, LOC108996422, LOC109001957, LOC109004967, LOC109014202 -> Transcriptional regulator of RNA polII, SAGA, subunit, and PHL domain
LOC108982173, LOC108982855, LOC108987048, LOC108993701, LOC108997297, LOC109002562, LOC109002563, LOC109008647, LOC109008650, LOC109009348, LOC109009347, LOC109021172 -> Mixed, incl. C-terminal region of Mon2 protein, and Dimerisation and cyclophilin-binding domain of Mon2
LOC108982173, LOC108982855, LOC109008647, LOC109008650, LOC109009348, LOC109009347 -> C-terminal region of Mon2 protein, and Dimerisation and cyclophilin-binding domain of Mon2
LOC108984242, LOC108994689, LOC108999071, LOC109002671, LOC109017464 -> Mixed, incl. Universal stress protein PHOS32/34, and Universal stress protein A family
LOC108994181, LOC108995525, LOC109000465, LOC109018752, LOC109020446 -> Aluminum-activated malate transporter, and Glycosyltransferase family 28 C-terminal domain
LOC108981630, LOC108986859, LOC108986860, LOC108987950, LOC108988723, LOC108990490, LOC108991654, LOC108991822, LOC108992818, LOC108996239, LOC108997090, LOC108997865, LOC109004696, LOC109007134, LOC109008832, LOC109009549, LOC109009933, LOC109011724, LOC109011906, LOC109012032, LOC109012035, LOC109015625 -> Universal stress protein A family, and Sodium/solute symporter superfamily
LOC108981630, LOC108987950, LOC108988723, LOC108991822, LOC108992818, LOC108997090, LOC109004696, LOC109009549, LOC109011906, LOC109015625 -> Universal stress protein A-like protein, plant, and UspA
LOC108981630, LOC108992818, LOC108997090, LOC109004696, LOC109009549 -> Universal stress protein A-like protein, plant, and Sodium/hydrogen exchanger family
LOC108986859, LOC108986860, LOC108990490, LOC108996239, LOC109008832, LOC109009933 -> Universal stress protein A family, and Sodium/solute symporter superfamily
LOC108979161, LOC108979951, LOC108980311, LOC108981337, LOC108982549, LOC108982574, LOC108986375, LOC108990002, LOC108990901, LOC108993001, LOC108993359, LOC108994846, LOC108994897, LOC108997197, LOC108997409, LOC108999457, LOC109000833, LOC109003587, LOC109005150, LOC109005160, LOC109005232, LOC109005764, LOC109006695, LOC109007404, LOC109010115, LOC109010118, LOC109011248, LOC109011250, LOC109012462, LOC109012892, LOC109016665, LOC109018973, LOC109019736, LOC109019842, LOC109021727, LOC109022238 -> Glucose metabolic process, and Phosphopyruvate hydratase complex
LOC108979161, LOC108979951, LOC108980311, LOC108982549, LOC108986375, LOC108990002, LOC108990901, LOC108993001, LOC108993359, LOC108994846, LOC108994897, LOC108997197, LOC108997409, LOC108999457, LOC109000833, LOC109003587, LOC109005150, LOC109005160, LOC109005232, LOC109005764, LOC109006695, LOC109007404, LOC109011248, LOC109011250, LOC109012462, LOC109012892, LOC109016665, LOC109018973, LOC109019842, LOC109022238 -> Gluconeogenesis, and Phosphopyruvate hydratase complex
LOC108979951, LOC108986375, LOC108990002, LOC108990901, LOC108993001, LOC108993359, LOC108994846, LOC108997197, LOC108997409, LOC108999457, LOC109000833, LOC109003587, LOC109005150, LOC109005160, LOC109005232, LOC109005764, LOC109007404, LOC109011248, LOC109012462, LOC109012892, LOC109018973, LOC109019842, LOC109022238 -> Mixed, incl. Gluconeogenesis, and Enolase, N-terminal domain
LOC108979951, LOC108990002, LOC108990901, LOC108993359, LOC108994846, LOC108997197, LOC109000833, LOC109005150, LOC109005160, LOC109005232, LOC109005764, LOC109007404, LOC109012462, LOC109012892, LOC109018973 -> Mixed, incl. Enolase, and Lactaldehyde dehydrogenase activity
LOC108979951, LOC108990002, LOC108990901, LOC108997197, LOC109005160, LOC109018973 -> Enolase, and Phosphoglycerate mutase activity
LOC108993359, LOC108994846, LOC109000833, LOC109005232, LOC109005764 -> Lactaldehyde dehydrogenase activity, and Triosephosphate isomerase
LOC108986375, LOC108997409, LOC108999457, LOC109003587, LOC109019842 -> Mixed, incl. D-serine biosynthetic process, and Phosphoglycerate kinase, conserved site
